Organism: Dioscorea dumetorum
Source: MapMan bin assignment (PLAZA 5.0)

Genes assigned to this bin (4):
DDU693G0145, DDU272G0019, DDU384G0008, DDU509G0201

MapMan bin: Protein modification > phosphorylation > protein serine/threonine phosphatase superfamily > PPP Fe-Zn-dependent phosphatase families > PPKL-class phosphatase (BSU/BSL)
Identifier: 18.4.25.1.7
Parent bin: Protein modification > phosphorylation > protein serine/threonine phosphatase superfamily > PPP Fe-Zn-dependent phosphatase families
